MAPK and NFkB signaling inhibited by Yersinia YopJ
Organism: Equus caballus. WikiPathways WP3849.
This pathway was inferred from Homo sapiens pathway WP3849.gpml (WP3849_r137216) with a 100.0% conversion rate.
Classified as: bubonic plague; mitogen activated protein kinase signaling pathway

This pathway is based on the figure 24.1 of "In Vitro Signaling by MAPK and NFκB Pathways Inhibited by Yersinia YopJ" (see bibliography). In the MAPK and NFkB pathways, YopJ is the main inhibitor of Raf and TRAF6, NIK, or MEKK1. YopJ, in the NFkB pathway, may inhibit TRAF6, NIK, or MEKK.  The pathway is activated by the stimulus of the  genes TRAF6, NIK, or MEKK1, or the stimulus on the interactions between Ras to Raf. In the NFkB pathway along with the MAPK pathway, with the use of activators such as kinases, G-proteins, and E3 ligases, are catalysts to initiate of signaling cascades with a concentrated lysate.

Proteins on this pathway have targeted assays available via the CPTAC Assay Portal

Interactions (the order is not curated; it follows the arrows of the diagram):
1. Stimulus leads to (MAP3K14, MAP3K1, TRAF6)
2. Stimulus leads to RRAS
3. (MAP3K14, MAP3K1, TRAF6) leads to IKK Complex (IKBKG:IKBKB:CHUK complex) (inhibited by Yersinia YopJ)
4. RRAS leads to RAF1
5. RAF1 leads to MAP2K6 (inhibited by Yersinia YopJ)
6. MAPK1 leads to MAPK1 {P} (catalysed by MAP2K6)
7. NFKBIA:NFKB1 complex is converted to NFKBIA {P} + NFKB1 (catalysed by IKK Complex (IKBKG:IKBKB:CHUK complex))

Genes and proteins (12): MAP3K14, MAP3K1, MAPK1, IKBKG, IKBKB, NFKBIA, TRAF6, CHUK, RAF1, NFKB1, RRAS, MAP2K6

Notes on components:
- MAPK1 {P}: MAPK not specified
- NFKBIA: IkB Not Specified
- NFKB1: NFKB Not Specified
- MAP2K6: MKK Not Specified
- NFKBIA {P}: IkB Not Specified
- MAPK1: MAPK not specified
References:
- Mukherjee S et al. (2008) In vitro signaling by MAPK and NFkappaB pathways inhibited by Yersinia YopJ. Methods Enzymol. PMID 18413260